One subsystem of EMBL GEMs Marinactinospora thermotolerans DSM 45154, a genome-scale metabolic model of Marinactinospora thermotolerans DSM 45154: 145 reactions and 83 genes.
The model file names no subsystems; reactions are grouped by the subsystem or pathway that their identifiers have in BiGG, VMH, KEGG or MetaCyc, so a group may be only a fragment of its pathway.

1. 1,2 diacylglycerol transport via flipping (periplasm to cytoplasm, n-C16:0)
   1,2-Diacyl-sn-glycerol (dihexadecanoyl, n-C16:0) [periplasm] → 1,2-Diacyl-sn-glycerol (dihexadecanoyl, n-C16:0) [cytosol]

2. 1,2 diacylglycerol transport via flipping (periplasm to cytoplasm, n-C16:1)
   1,2-Diacyl-sn-glycerol (dihexadec-9-enoyl, n-C16:1) [periplasm] → 1,2-Diacyl-sn-glycerol (dihexadec-9-enoyl, n-C16:1) [cytosol]

3. 1,2 diacylglycerol transport via flipping (periplasm to cytoplasm, n-C18:0)
   1,2-Diacyl-sn-glycerol (dioctadecanoyl, n-C18:0) [periplasm] → 1,2-Diacyl-sn-glycerol (dioctadecanoyl, n-C18:0) [cytosol]

4. 1,2 diacylglycerol transport via flipping (periplasm to cytoplasm, n-C18:1)
   1,2-Diacyl-sn-glycerol (dioctadec-11-enoyl, n-C18:1) [periplasm] → 1,2-Diacyl-sn-glycerol (dioctadec-11-enoyl, n-C18:1) [cytosol]

5. 2-Acyl-sn-glycero-3-phosphoethanolamine (n-C12:0) transporter via facilitated diffusion (periplasm)
   2-Acyl-sn-glycero-3-phosphoethanolamine (n-C12:0) [periplasm] → 2-Acyl-sn-glycero-3-phosphoethanolamine (n-C12:0) [cytosol]

6. 2-Acyl-sn-glycero-3-phosphoethanolamine (n-C14:0) transporter via facilitated diffusion (periplasm)
   2-Acyl-sn-glycero-3-phosphoethanolamine (n-C14:0) [periplasm] → 2-Acyl-sn-glycero-3-phosphoethanolamine (n-C14:0) [cytosol]

7. 2-Acyl-sn-glycero-3-phosphoethanolamine (n-C14:1) transporter via facilitated diffusion (periplasm)
   2-Acyl-sn-glycero-3-phosphoethanolamine (n-C14:1) [periplasm] → 2-Acyl-sn-glycero-3-phosphoethanolamine (n-C14:1) [cytosol]

8. 2-Acyl-sn-glycero-3-phosphoethanolamine (n-C16:0) transporter via facilitated diffusion (periplasm)
   2-Acyl-sn-glycero-3-phosphoethanolamine (n-C16:0) [periplasm] → 2-Acyl-sn-glycero-3-phosphoethanolamine (n-C16:0) [cytosol]

9. 2-Acyl-sn-glycero-3-phosphoethanolamine (n-C16:1) transporter via facilitated diffusion (periplasm)
   2-Acyl-sn-glycero-3-phosphoethanolamine (n-C16:1) [periplasm] → 2-Acyl-sn-glycero-3-phosphoethanolamine (n-C16:1) [cytosol]

10. 2-Acyl-sn-glycero-3-phosphoethanolamine (n-C18:0) transporter via facilitated diffusion (periplasm)
   2-Acyl-sn-glycero-3-phosphoethanolamine (n-C18:0) [periplasm] → 2-Acyl-sn-glycero-3-phosphoethanolamine (n-C18:0) [cytosol]

11. 2-Acyl-sn-glycero-3-phosphoethanolamine (n-C18:1) transporter via facilitated diffusion (periplasm)
   2-Acyl-sn-glycero-3-phosphoethanolamine (n-C18:1) [periplasm] → 2-Acyl-sn-glycero-3-phosphoethanolamine (n-C18:1) [cytosol]

12. 2-Acyl-sn-glycero-3-phosphoglycerol (n-C12:0) transporter via facilitated diffusion (periplasm)
   2-Acyl-sn-glycero-3-phosphoglycerol (n-C12:0) [periplasm] → 2-Acyl-sn-glycero-3-phosphoglycerol (n-C12:0) [cytosol]

13. 2-Acyl-sn-glycero-3-phosphoglycerol (n-C14:0) transporter via facilitated diffusion (periplasm)
   2-Acyl-sn-glycero-3-phosphoglycerol (n-C14:0) [periplasm] → 2-Acyl-sn-glycero-3-phosphoglycerol (n-C14:0) [cytosol]

14. 2-Acyl-sn-glycero-3-phosphoglycerol (n-C14:1) transporter via facilitated diffusion (periplasm)
   2-Acyl-sn-glycero-3-phosphoglycerol (n-C14:1) [periplasm] → 2-Acyl-sn-glycero-3-phosphoglycerol (n-C14:1) [cytosol]

15. 2-Acyl-sn-glycero-3-phosphoglycerol (n-C16:0) transporter via facilitated diffusion (periplasm)
   2-Acyl-sn-glycero-3-phosphoglycerol (n-C16:0) [periplasm] → 2-Acyl-sn-glycero-3-phosphoglycerol (n-C16:0) [cytosol]

16. 2-Acyl-sn-glycero-3-phosphoglycerol (n-C16:1) transporter via facilitated diffusion (periplasm)
   2-Acyl-sn-glycero-3-phosphoglycerol (n-C16:1) [periplasm] → 2-Acyl-sn-glycero-3-phosphoglycerol (n-C16:1) [cytosol]

17. 2-Acyl-sn-glycero-3-phosphoglycerol (n-C18:0) transporter via facilitated diffusion (periplasm)
   2-Acyl-sn-glycero-3-phosphoglycerol (n-C18:0) [periplasm] → 2-Acyl-sn-glycero-3-phosphoglycerol (n-C18:0) [cytosol]

18. 2-Acyl-sn-glycero-3-phosphoglycerol (n-C18:1) transporter via facilitated diffusion (periplasm)
   2-Acyl-sn-glycero-3-phosphoglycerol (n-C18:1) [periplasm] → 2-Acyl-sn-glycero-3-phosphoglycerol (n-C18:1) [cytosol]

19. 2DHGLCNkt tpp
   H+ [periplasm] + 2-Dehydro-D-gluconate [periplasm] → H+ [cytosol] + 2-Dehydro-D-gluconate [cytosol]

20. 3,4DHBZ1t LPAREN pp RPAREN
   H+ [periplasm] + 3,4-Dihydroxybenzoate [periplasm] ⇌ H+ [cytosol] + 3,4-Dihydroxybenzoate [cytosol]
   Genes: WP_078761928.1

21. 4-hydroxybenzoaldehyde transport in via proton symport  (periplasm)
   H+ [periplasm] + 4-Hydroxybenzaldehyde [periplasm] → H+ [cytosol] + 4-Hydroxybenzaldehyde [cytosol]

22. 4 hydroxyphenylacetate transport in via proton symport periplasm
   H+ [periplasm] + 4-Hydroxyphenylacetate [periplasm] → H+ [cytosol] + 4-Hydroxyphenylacetate [cytosol]
   Genes: WP_078760069.1

23. 5-Dehydro-D-gluconate transport via proton symport, reversible (periplasm)
   5-Dehydro-D-gluconate [periplasm] + H+ [periplasm] ⇌ 5-Dehydro-D-gluconate [cytosol] + H+ [cytosol]
   Genes: WP_078762910.1

24. Acetate reversible transport via proton symport (periplasm)
   Acetate [periplasm] + H+ [periplasm] ⇌ Acetate [cytosol] + H+ [cytosol]
   Genes: WP_078759572.1 or WP_078760472.1 or WP_078760682.1

25. Na+/Acetate symport (periplasm)
   Acetate [periplasm] + Sodium [periplasm] ⇌ Acetate [cytosol] + Sodium [cytosol]
   Genes: WP_078759572.1 or WP_078760472.1

26. Adenine transport via proton symport (reversible) (periplasm)
   Adenine [periplasm] + H+ [periplasm] ⇌ Adenine [cytosol] + H+ [cytosol]
   Genes: WP_078760983.1

27. 2-oxoglutarate reversible transport via symport (periplasm)
   2-Oxoglutarate [periplasm] + H+ [periplasm] ⇌ 2-Oxoglutarate [cytosol] + H+ [cytosol]
   Genes: WP_078759506.1

28. D-alanyl-D-alanine (DalaDala) transport via ABC system (periplasm)
   ATP [cytosol] + H2O [cytosol] + D-Alanyl-D-alanine [periplasm] → ADP [cytosol] + D-Alanyl-D-alanine [cytosol] + H+ [cytosol] + Phosphate [cytosol]
   Genes: (WP_078760386.1 and WP_078760387.1 and WP_078760388.1 and WP_078760668.1 and WP_078760669.1) or (WP_078760386.1 and WP_078760392.1 and WP_078760393.1 and WP_078760395.1 and WP_078760669.1) or (WP_078760386.1 and WP_078760392.1 and WP_078760395.1 and WP_078760669.1 and WP_078763781.1) or (WP_078760392.1 and WP_078760394.1 and WP_078760395.1 and WP_078760669.1 and WP_078763781.1)

29. L-arabinose transport via proton antiport (periplasm)
   L-Arabinose [cytosol] + H+ [periplasm] → H+ [cytosol] + L-Arabinose [periplasm]
   Genes: WP_078759568.1 or WP_078761784.1

30. Arginine/agmatine antiport (periplasm)
   Agmatine [cytosol] + L-Arginine [periplasm] ⇌ L-Arginine [cytosol] + Agmatine [periplasm]
   Genes: WP_078762424.1

31. L-asparagine reversible transport via proton symport (periplasm)
   L-Asparagine [periplasm] + H+ [periplasm] ⇌ L-Asparagine [cytosol] + H+ [cytosol]
   Genes: WP_078764176.1

32. Arsenite transporter via sodium antiport (periplasm)
   Arsenite [cytosol] + Sodium [periplasm] → Sodium [cytosol] + Arsenite [periplasm]
   Genes: WP_078760754.1

33. Arsenite efflux via ATP hydrolysis (periplasm), EC 3.6.3.16
   Arsenite [cytosol] + ATP [cytosol] + H2O [cytosol] → ADP [cytosol] + H+ [cytosol] + Phosphate [cytosol] + Arsenite [periplasm]
   Genes: WP_078759871.1

34. Aspartate transport via proton symport (2 H) (periplasm)
   L-Aspartate [periplasm] + 2 H+ [periplasm] → L-Aspartate [cytosol] + 2 H+ [cytosol]
   Genes: WP_078760682.1

35. L-aspartate transport in via proton symport (periplasm)
   L-Aspartate [periplasm] + H+ [periplasm] → L-Aspartate [cytosol] + H+ [cytosol]
   Genes: WP_078761680.1

36. Butanesulfonate transport via ABC system (periplasm)
   ATP [cytosol] + H2O [cytosol] + Butanesulfonate [periplasm] → ADP [cytosol] + Butanesulfonate [cytosol] + H+ [cytosol] + Phosphate [cytosol]
   Genes: WP_078760927.1 and WP_078760928.1 and WP_078760929.1

37. Butyrate transport via proton symport, reversible (periplasm)
   Butyrate (n-C4:0) [periplasm] + H+ [periplasm] ⇌ Butyrate (n-C4:0) [cytosol] + H+ [cytosol]
   Genes: WP_078759572.1 or WP_078760472.1

38. Butyrate transport via sodium symport (periplasm)
   Butyrate (n-C4:0) [periplasm] + Sodium [periplasm] → Butyrate (n-C4:0) [cytosol] + Sodium [cytosol]
   Genes: WP_078759572.1 or WP_078760472.1

39. Benzyl alcohol transport in via proton symport (periplasm)
   H+ [periplasm] + Benzyl alcohol [periplasm] → H+ [cytosol] + Benzyl alcohol [cytosol]

40. Benzoate transport in via proton symport (periplasm)
   H+ [periplasm] + Benzoate [periplasm] → H+ [cytosol] + Benzoate [cytosol]
   Genes: WP_078760682.1 or WP_078761928.1

41. Calcium transport via ABC system (periplasm), EC 3.6.3.8
   ATP [cytosol] + H2O [cytosol] + Calcium [periplasm] → ADP [cytosol] + Calcium [cytosol] + H+ [cytosol] + Phosphate [cytosol]
   Genes: WP_078763794.1

42. Cellobiose transport via PEPPyr PTS
   Phosphoenolpyruvate [cytosol] + Cellobiose [extracellular space] → Pyruvate [cytosol] + 6pgg c [cytosol]

43. Pyruvate reversible transport via proton symport (periplasm)
   H+ [periplasm] + Pyruvate [periplasm] ⇌ H+ [cytosol] + Pyruvate [cytosol]
   Genes: WP_078759572.1 or WP_078760472.1

44. L-Cysteinylglycine (Cys-Gly) transport via ABC system (periplasm)
   ATP [cytosol] + H2O [cytosol] + Cys-Gly [periplasm] → ADP [cytosol] + Cys-Gly [cytosol] + H+ [cytosol] + Phosphate [cytosol]
   Genes: (WP_078760386.1 and WP_078760392.1 and WP_078760393.1 and WP_078760395.1 and WP_078760669.1) or (WP_078760386.1 and WP_078760392.1 and WP_078760395.1 and WP_078760669.1 and WP_078763781.1) or (WP_078760392.1 and WP_078760394.1 and WP_078760395.1 and WP_078760669.1 and WP_078763781.1)

45. Choline transport via ABC system (periplasm)
   ATP [cytosol] + H2O [cytosol] + Choline [periplasm] → ADP [cytosol] + Choline [cytosol] + H+ [cytosol] + Phosphate [cytosol]
   Genes: WP_078763833.1 and WP_078763834.1 and WP_078763835.1

46. CITt kt
   Citrate [periplasm] + H+ [periplasm] → Citrate [cytosol] + H+ [cytosol]
   Genes: WP_078761354.1 or WP_078762243.1

47. CO2 transporter via diffusion (periplasm)
   CO2 [periplasm] ⇌ CO2 [cytosol]
   Genes: none (spontaneous)

48. L-carnitine transport via ABC system (periplasm)
   ATP [cytosol] + H2O [cytosol] + L-Carnitine [periplasm] → ADP [cytosol] + L-Carnitine [cytosol] + H+ [cytosol] + Phosphate [cytosol]
   Genes: WP_078763833.1 and WP_078763834.1 and WP_078763835.1

49. L-carnitine outward transport (H+ antiport)
   L-Carnitine [periplasm] + H+ [periplasm] ⇌ L-Carnitine [cytosol] + H+ [cytosol]
   Genes: WP_078759582.1

50. D-carnitine outward transport (H+ antiport)
   D-Carnitine [periplasm] + H+ [periplasm] ⇌ D-Carnitine [cytosol] + H+ [cytosol]
   Genes: WP_078759582.1

51. Cytosine transport in via proton symport (periplasm)
   Cytosine [periplasm] + H+ [periplasm] → Cytosine [cytosol] + H+ [cytosol]
   Genes: WP_078762610.1

52. Crotonobetaine transport via ABC system (periplasm)
   ATP [cytosol] + H2O [cytosol] + Crotonobetaine [periplasm] → ADP [cytosol] + Crotonobetaine [cytosol] + H+ [cytosol] + Phosphate [cytosol]

53. Cronobetaine outward transport (H+ antiport)
   Crotonobetaine [periplasm] + H+ [periplasm] ⇌ Crotonobetaine [cytosol] + H+ [cytosol]
   Genes: WP_078759582.1

54. Copper transport via ABC system (periplasm), EC 3.6.3.4
   ATP [cytosol] + H2O [cytosol] + Cu2+ [periplasm] → ADP [cytosol] + Cu2+ [cytosol] + H+ [cytosol] + Phosphate [cytosol]
   Genes: WP_078760199.1 and WP_078761555.1 and WP_078762202.1

55. D-alanine transport in via proton symport (periplasm)
   D-Alanine [periplasm] + H+ [periplasm] → D-Alanine [cytosol] + H+ [cytosol]

56. D-arabinose transport via proton antiport (periplasm)
   H+ [periplasm] + D Arabinose [cytosol] → H+ [cytosol] + D Arabinose [periplasm]
   Genes: WP_078759502.1 or WP_078759568.1 or WP_078761784.1

57. Ethanesulfonate transport via ABC system (periplasm)
   ATP [cytosol] + H2O [cytosol] + Ethanesulfonate [periplasm] → ADP [cytosol] + Ethanesulfonate [cytosol] + H+ [cytosol] + Phosphate [cytosol]
   Genes: WP_078760927.1 and WP_078760928.1 and WP_078760929.1

58. Ethanol reversible transport via diffusion (periplasm)
   Ethanol [periplasm] ⇌ Ethanol [cytosol]
   Genes: none (spontaneous)

59. Fatty-acid--CoA ligase (isobutanoate transport via vectoral Co-A coupling)
   ATP [cytosol] + CoA [cytosol] + H+ [periplasm] + Isobutyrate [periplasm] → AMP [cytosol] + H+ [cytosol] + Diphosphate [cytosol] + Isobutyryl-CoA [cytosol]
   Genes: WP_078764230.1

60. Fatty-acid--CoA ligase (butanoate transport via vectoral Co-A coupling)
   ATP [cytosol] + CoA [cytosol] + Butyrate (n-C4:0) [periplasm] + H+ [periplasm] → AMP [cytosol] + Butanoyl-CoA [cytosol] + H+ [cytosol] + Diphosphate [cytosol]
   Genes: WP_078764230.1

61. Fatty-acid--CoA ligase (isovalerate transport via vectoral Co-A coupling)
   ATP [cytosol] + CoA [cytosol] + H+ [periplasm] + 3-Methylbutanoic acid [periplasm] → AMP [cytosol] + H+ [cytosol] + Diphosphate [cytosol] + Isovaleryl-CoA [cytosol]
   Genes: WP_078764230.1

62. Iron (II) transport via ABC system (GTP) (periplasm)
   GTP [cytosol] + H2O [cytosol] + Fe2+ [periplasm] → Fe2+ [cytosol] + GDP [cytosol] + H+ [cytosol] + Phosphate [cytosol]
   Genes: WP_078763022.1

63. Iron (III) transport via ABC system (GTP) (periplasm)
   GTP [cytosol] + H2O [cytosol] + Fe3+ [periplasm] → Fe3+ [cytosol] + GDP [cytosol] + H+ [cytosol] + Phosphate [cytosol]
   Genes: WP_078763022.1

64. Enterochelin transport2 via ABC system periplasm
   ATP [cytosol] + Enterochelin [cytosol] + H2O [cytosol] → ADP [cytosol] + H+ [cytosol] + Phosphate [cytosol] + Enterochelin [periplasm]
   Genes: WP_078759903.1

65. Enterochelin transport (secretion)
   Enterochelin [cytosol] + H+ [periplasm] → H+ [cytosol] + Enterochelin [periplasm]
   Genes: WP_078764037.1

66. Fumarate transport via proton symport (2 H) (periplasm)
   Fumarate [periplasm] + 2 H+ [periplasm] → Fumarate [cytosol] + 2 H+ [cytosol]
   Genes: WP_078760682.1

67. Sn-glycerol-3-phosphoglycerol transport via ABC system (periplasm)
   ATP [cytosol] + H2O [cytosol] + Glycerophosphoglycerol [periplasm] → ADP [cytosol] + Glycerophosphoglycerol [cytosol] + H+ [cytosol] + Phosphate [cytosol]

68. D-galactose transport in via proton symport (periplasm)
   D-Galactose [periplasm] + H+ [periplasm] → D-Galactose [cytosol] + H+ [cytosol]
   Genes: WP_078761737.1

69. D-galacturonate transport via proton symport, reversible (periplasm)
   D-Galacturonate [periplasm] + H+ [periplasm] ⇌ D-Galacturonate [cytosol] + H+ [cytosol]
   Genes: WP_078760007.1

70. D-gluconate transport via proton symport, reversible (periplasm)
   D-Gluconate [periplasm] + H+ [periplasm] ⇌ D-Gluconate [cytosol] + H+ [cytosol]
   Genes: WP_078759543.1 or WP_078762644.1 or WP_078762910.1

71. D-glucose transport in via proton symport (periplasm)
   D-Glucose [periplasm] + H+ [periplasm] → D-Glucose [cytosol] + H+ [cytosol]
   Genes: WP_078761275.1 or WP_078761737.1

72. D-glucuronate transport via proton symport, reversible (periplasm)
   D-Glucuronate [periplasm] + H+ [periplasm] ⇌ D-Glucuronate [cytosol] + H+ [cytosol]
   Genes: WP_078760007.1

73. L-glutamate transport via proton symport, reversible (periplasm)
   L-Glutamate [periplasm] + H+ [periplasm] ⇌ L-Glutamate [cytosol] + H+ [cytosol]
   Genes: WP_078761680.1

74. Glycine betaine transport via ABC system (periplasm)
   ATP [cytosol] + H2O [cytosol] + Glycine betaine [periplasm] → ADP [cytosol] + Glycine betaine [cytosol] + H+ [cytosol] + Phosphate [cytosol]
   Genes: WP_078763833.1 and WP_078763834.1 and WP_078763835.1

75. Glycine betaine transport via proton symport (periplasm)
   Glycine betaine [periplasm] + H+ [periplasm] → Glycine betaine [cytosol] + H+ [cytosol]
   Genes: WP_078759582.1

76. Glycerol transport via channel (periplasm)
   Glycerol [cytosol] ⇌ Glycerol [periplasm]
   Genes: none (spontaneous)

77. Guanine transport in via proton symport (periplasm)
   Guanine [periplasm] + H+ [periplasm] → Guanine [cytosol] + H+ [cytosol]
   Genes: WP_078760983.1

78. H2O transport via diffusion (periplasm)
   H2O [periplasm] ⇌ H2O [cytosol]
   Genes: none (spontaneous)

79. Hexanoate transport via proton symport, reversible (periplasm)
   H+ [periplasm] + Hexanoate (n-C6:0) [periplasm] ⇌ H+ [cytosol] + Hexanoate (n-C6:0) [cytosol]

80. L-histidine transport via ABC system (periplasm), EC 3.6.3.21
   ATP [cytosol] + H2O [cytosol] + L-Histidine [periplasm] → ADP [cytosol] + H+ [cytosol] + L-Histidine [cytosol] + Phosphate [cytosol]
   Genes: WP_078759878.1 and WP_078759880.1 and WP_078759881.1 and WP_078759882.1 and WP_078760039.1

81. L-histidine reversible transport via proton symport (periplasm)
   H+ [periplasm] + L-Histidine [periplasm] ⇌ H+ [cytosol] + L-Histidine [cytosol]

82. Hypoxanthine transport in via proton symport (periplasm)
   H+ [periplasm] + Hypoxanthine [periplasm] → H+ [cytosol] + Hypoxanthine [cytosol]
   Genes: WP_078760983.1

83. ICITt kt
   H+ [periplasm] + Isocitrate [periplasm] ⇌ H+ [cytosol] + Isocitrate [cytosol]
   Genes: WP_078761354.1 or WP_078762243.1

84. L-idonate transport via proton symport, reversible (periplasm), EC 3.6.3
   H+ [periplasm] + L-Idonate [periplasm] ⇌ H+ [cytosol] + L-Idonate [cytosol]
   Genes: WP_078762910.1

85. Isethionate transport via ABC system (periplasm)
   ATP [cytosol] + H2O [cytosol] + Isethionic acid [periplasm] → ADP [cytosol] + H+ [cytosol] + Isethionic acid [cytosol] + Phosphate [cytosol]
   Genes: WP_078760927.1 and WP_078760928.1 and WP_078760929.1

86. Lactose transport via proton aniport (periplasm)
   Lactose [cytosol] + H+ [periplasm] → H+ [cytosol] + Lactose [periplasm]
   Genes: WP_078759568.1 or WP_078761784.1

87. L-leucine transport via ABC system (periplasm)
   ATP [cytosol] + H2O [cytosol] + L-Leucine [periplasm] → ADP [cytosol] + H+ [cytosol] + L-Leucine [cytosol] + Phosphate [cytosol]
   Genes: WP_078759878.1 and WP_078759880.1 and WP_078759881.1 and WP_078759882.1 and WP_078760039.1

88. Malate transport via proton symport (2 H) (periplasm)
   2 H+ [periplasm] + L-Malate [periplasm] → 2 H+ [cytosol] + L-Malate [cytosol]
   Genes: WP_078760682.1

89. Methanol reversible transport via diffusion (periplasm)
   Methanol [periplasm] ⇌ Methanol [cytosol]
   Genes: none (spontaneous)

90. Manganese (Mn+2) transport in via proton symport (periplasm)
   H+ [periplasm] + Mn2+ [periplasm] → H+ [cytosol] + Mn2+ [cytosol]
   Genes: WP_078761298.1 and WP_078761299.1 and WP_078761300.1

91. Methanesulfonate transport via ABC system (periplasm)
   ATP [cytosol] + H2O [cytosol] + Methanesulfonate [periplasm] → ADP [cytosol] + H+ [cytosol] + Methanesulfonate [cytosol] + Phosphate [cytosol]
   Genes: WP_078760927.1 and WP_078760928.1 and WP_078760929.1

92. Nitrate transport in via proton symport (periplasm)
   H+ [periplasm] + Nitrate [periplasm] → H+ [cytosol] + Nitrate [cytosol]

93. Oxaloacetate transport via proton symport 2 H  periplasm
   2 H+ [periplasm] + Oxaloacetate [periplasm] → 2 H+ [cytosol] + Oxaloacetate [cytosol]
   Genes: WP_078760682.1 or WP_078762584.1

94. Orotate transport via proton symport (2 H) (periplasm)
   2 H+ [periplasm] + Orotate [periplasm] → 2 H+ [cytosol] + Orotate [cytosol]
   Genes: WP_078760682.1

95. Phosphatidate transport via ABC system (n-C16:1, periplasm)
   ATP [cytosol] + H2O [cytosol] + 1,2-dihexadec-9-enoyl-sn-glycerol 3-phosphate [cytosol] → ADP [cytosol] + H+ [cytosol] + Phosphate [cytosol] + 1,2-dihexadec-9-enoyl-sn-glycerol 3-phosphate [periplasm]
   Genes: WP_078761234.1 or WP_078761519.1

96. Phosphatidate transport via ABC system (n-C18:0, periplasm)
   ATP [cytosol] + H2O [cytosol] + 1,2-dioctadecanoyl-sn-glycerol 3-phosphate [cytosol] → ADP [cytosol] + H+ [cytosol] + Phosphate [cytosol] + 1,2-dioctadecanoyl-sn-glycerol 3-phosphate [periplasm]
   Genes: WP_078761234.1 or WP_078761519.1

97. Phosphatidate transport via ABC system (n-C18:1, periplasm)
   ATP [cytosol] + H2O [cytosol] + 1,2-dioctadec-11-enoyl-sn-glycerol 3-phosphate [cytosol] → ADP [cytosol] + H+ [cytosol] + Phosphate [cytosol] + 1,2-dioctadec-11-enoyl-sn-glycerol 3-phosphate [periplasm]
   Genes: WP_078761234.1 or WP_078761519.1

98. Phenylacetic acid transport via sodium symport MSF
   Sodium [periplasm] + Phenylacetic acid [periplasm] ⇌ Sodium [cytosol] + Phenylacetic acid [cytosol]

99. Phosphatidylethanolamine transport via ABC system (n-C12:0, periplasm)
   ATP [cytosol] + H2O [cytosol] + Phosphatidylethanolamine (didodecanoyl, n-C12:0) [cytosol] → ADP [cytosol] + H+ [cytosol] + Phosphate [cytosol] + Phosphatidylethanolamine (didodecanoyl, n-C12:0) [periplasm]
   Genes: WP_078759903.1 or WP_078761234.1 or WP_078761519.1

100. Phosphatidylethanolamine transport via ABC system (n-C14:0, periplasm)
   ATP [cytosol] + H2O [cytosol] + Phosphatidylethanolamine (ditetradecanoyl, n-C14:0) [cytosol] → ADP [cytosol] + H+ [cytosol] + Phosphate [cytosol] + Phosphatidylethanolamine (ditetradecanoyl, n-C14:0) [periplasm]
   Genes: WP_078761234.1 or WP_078761519.1

101. Phosphatidylethanolamine transport via ABC system (n-C14:1, periplasm)
   ATP [cytosol] + H2O [cytosol] + Phosphatidylethanolamine (ditetradec-7-enoyl, n-C14:1) [cytosol] → ADP [cytosol] + H+ [cytosol] + Phosphate [cytosol] + Phosphatidylethanolamine (ditetradec-7-enoyl, n-C14:1) [periplasm]
   Genes: WP_078761234.1 or WP_078761519.1

102. Phosphatidylethanolamine transport via ABC system (n-C16:0, periplasm)
   ATP [cytosol] + H2O [cytosol] + Phosphatidylethanolamine (dihexadecanoyl, n-C16:0) [cytosol] → ADP [cytosol] + H+ [cytosol] + Phosphate [cytosol] + Phosphatidylethanolamine (dihexadecanoyl, n-C16:0) [periplasm]
   Genes: WP_078759903.1 or WP_078761234.1 or WP_078761519.1

103. Phosphatidylethanolamine transport via ABC system (n-C16:1, periplasm)
   ATP [cytosol] + H2O [cytosol] + Phosphatidylethanolamine (dihexadec-9enoyl, n-C16:1) [cytosol] → ADP [cytosol] + H+ [cytosol] + Phosphate [cytosol] + Phosphatidylethanolamine (dihexadec-9enoyl, n-C16:1) [periplasm]
   Genes: WP_078759903.1 or WP_078761234.1 or WP_078761519.1

104. Phosphatidylethanolamine transport via ABC system (n-C18:0, periplasm)
   ATP [cytosol] + H2O [cytosol] + Phosphatidylethanolamine (dioctadecanoyl, n-C18:0) [cytosol] → ADP [cytosol] + H+ [cytosol] + Phosphate [cytosol] + Phosphatidylethanolamine (dioctadecanoyl, n-C18:0) [periplasm]
   Genes: WP_078759903.1 or WP_078761234.1 or WP_078761519.1

105. Phosphatidylethanolamine transport via ABC system (n-C18:1, periplasm)
   ATP [cytosol] + H2O [cytosol] + Phosphatidylethanolamine (dioctadec-11-enoyl, n-C18:1) [cytosol] → ADP [cytosol] + H+ [cytosol] + Phosphate [cytosol] + Phosphatidylethanolamine (dioctadec-11-enoyl, n-C18:1) [periplasm]
   Genes: WP_078759903.1 or WP_078761234.1 or WP_078761519.1

106. Phosphatidylglycerol transport via ABC system (n-C12:0, periplasm)
   ATP [cytosol] + H2O [cytosol] + Phosphatidylglycerol (didodecanoyl, n-C12:0) [cytosol] → ADP [cytosol] + H+ [cytosol] + Phosphate [cytosol] + Phosphatidylglycerol (didodecanoyl, n-C12:0) [periplasm]
   Genes: WP_078761234.1 or WP_078761519.1

107. Phosphatidylglycerol transport via ABC system (n-C14:0, periplasm)
   ATP [cytosol] + H2O [cytosol] + Phosphatidylglycerol (ditetradecanoyl, n-C14:0) [cytosol] → ADP [cytosol] + H+ [cytosol] + Phosphate [cytosol] + Phosphatidylglycerol (ditetradecanoyl, n-C14:0) [periplasm]
   Genes: WP_078761234.1 or WP_078761519.1

108. Phosphatidylglycerol transport via ABC system (n-C14:1, periplasm)
   ATP [cytosol] + H2O [cytosol] + Phosphatidylglycerol (ditetradec-7-enoyl, n-C14:1) [cytosol] → ADP [cytosol] + H+ [cytosol] + Phosphate [cytosol] + Phosphatidylglycerol (ditetradec-7-enoyl, n-C14:1) [periplasm]
   Genes: WP_078761234.1 or WP_078761519.1

109. Phosphatidylglycerol transport via ABC system (n-C16:0, periplasm)
   ATP [cytosol] + H2O [cytosol] + Phosphatidylglycerol (dihexadecanoyl, n-C16:0) [cytosol] → ADP [cytosol] + H+ [cytosol] + Phosphate [cytosol] + Phosphatidylglycerol (dihexadecanoyl, n-C16:0) [periplasm]
   Genes: WP_078761234.1 or WP_078761519.1

110. Phosphatidylglycerol transport via ABC system (n-C16:1, periplasm)
   ATP [cytosol] + H2O [cytosol] + Phosphatidylglycerol (dihexadec-9-enoyl, n-C16:1) [cytosol] → ADP [cytosol] + H+ [cytosol] + Phosphate [cytosol] + Phosphatidylglycerol (dihexadec-9-enoyl, n-C16:1) [periplasm]
   Genes: WP_078761234.1 or WP_078761519.1

111. Phosphatidylglycerol transport via ABC system (n-C18:0, periplasm)
   ATP [cytosol] + H2O [cytosol] + Phosphatidylglycerol (dioctadecanoyl, n-C18:0) [cytosol] → ADP [cytosol] + H+ [cytosol] + Phosphate [cytosol] + Phosphatidylglycerol (dioctadecanoyl, n-C18:0) [periplasm]
   Genes: WP_078761234.1 or WP_078761519.1

112. Phosphatidylglycerol transport via ABC system (n-C18:1, periplasm)
   ATP [cytosol] + H2O [cytosol] + Phosphatidylglycerol (dioctadec-11-enoyl, n-C18:1) [cytosol] → ADP [cytosol] + H+ [cytosol] + Phosphate [cytosol] + Phosphatidylglycerol (dioctadec-11-enoyl, n-C18:1) [periplasm]
   Genes: WP_078761234.1 or WP_078761519.1

113. Phosphatidylglycerophosphate transport via ABC system (n-C16:0, periplasm)
   ATP [cytosol] + H2O [cytosol] + Phosphatidylglycerophosphate (dihexadecanoyl, n-C16:0) [cytosol] → ADP [cytosol] + H+ [cytosol] + Phosphate [cytosol] + Phosphatidylglycerophosphate (dihexadecanoyl, n-C16:0) [periplasm]
   Genes: WP_078759903.1 or WP_078761234.1 or WP_078761519.1

114. Phosphatidylglycerophosphate transport via ABC system (n-C16:1, periplasm)
   ATP [cytosol] + H2O [cytosol] + Phosphatidylglycerophosphate (dihexadec-9-enoyl, n-C16:1) [cytosol] → ADP [cytosol] + H+ [cytosol] + Phosphate [cytosol] + Phosphatidylglycerophosphate (dihexadec-9-enoyl, n-C16:1) [periplasm]
   Genes: WP_078759903.1 or WP_078761234.1 or WP_078761519.1

115. Phosphatidylglycerophosphate transport via ABC system (n-C18:1, periplasm)
   ATP [cytosol] + H2O [cytosol] + Phosphatidylglycerophosphate (dioctadec-11-enoyl, n-C18:1) [cytosol] → ADP [cytosol] + H+ [cytosol] + Phosphate [cytosol] + Phosphatidylglycerophosphate (dioctadec-11-enoyl, n-C18:1) [periplasm]
   Genes: WP_078759903.1 or WP_078761234.1 or WP_078761519.1

116. Inorganic diphosphatase (one proton translocation) (periplasm), EC 3.6.1.1
   H2O [cytosol] + Diphosphate [cytosol] → 2 Phosphate [cytosol] + H+ [periplasm]
   Genes: WP_078763557.1

117. H+/Propionate symporter (periplasm)
   H+ [periplasm] + Propionate (n-C3:0) [periplasm] → H+ [cytosol] + Propionate (n-C3:0) [cytosol]
   Genes: WP_078759572.1 or WP_078760472.1

118. Na+/Propionate symporter (periplasm)
   Sodium [periplasm] + Propionate (n-C3:0) [periplasm] → Sodium [cytosol] + Propionate (n-C3:0) [cytosol]
   Genes: WP_078759572.1 or WP_078760472.1

119. L-proline transport via ABC system (periplasm)
   ATP [cytosol] + H2O [cytosol] + L-Proline [periplasm] → ADP [cytosol] + H+ [cytosol] + Phosphate [cytosol] + L-Proline [cytosol]
   Genes: (WP_078763833.1 and WP_078763834.1 and WP_078763835.1) or (WP_078759878.1 and WP_078759880.1 and WP_078759881.1 and WP_078759882.1 and WP_078760039.1)

120. L-proline reversible transport via proton symport (periplasm)
   H+ [periplasm] + L-Proline [periplasm] ⇌ H+ [cytosol] + L-Proline [cytosol]
   Genes: WP_078759582.1

121. L-Prolinylglycine (Pro-Gly) transport via ABC system (periplasm)
   ATP [cytosol] + H2O [cytosol] + L-Prolinylglycine [periplasm] → ADP [cytosol] + H+ [cytosol] + Phosphate [cytosol] + L-Prolinylglycine [cytosol]
   Genes: (WP_078760386.1 and WP_078760392.1 and WP_078760393.1 and WP_078760395.1 and WP_078760669.1) or (WP_078760386.1 and WP_078760392.1 and WP_078760395.1 and WP_078760669.1 and WP_078763781.1) or (WP_078760392.1 and WP_078760394.1 and WP_078760395.1 and WP_078760669.1 and WP_078763781.1)

122. Putrescine transport via ABC system (periplasm), EC 3.6.3.31
   ATP [cytosol] + H2O [cytosol] + Putrescine [periplasm] → ADP [cytosol] + H+ [cytosol] + Phosphate [cytosol] + Putrescine [cytosol]
   Genes: WP_078763958.1 or (WP_078763955.1 and WP_078763956.1 and WP_078763957.1 and WP_078763958.1)

123. Pyruvate transport via sodium symport
   Sodium [periplasm] + Pyruvate [periplasm] → Sodium [cytosol] + Pyruvate [cytosol]
   Genes: WP_078759572.1 or WP_078760472.1

124. D-ribose transport via ABC system (periplasm), EC 3.6.3.17
   ATP [cytosol] + H2O [cytosol] + D-Ribose [periplasm] → ADP [cytosol] + H+ [cytosol] + Phosphate [cytosol] + D-Ribose [cytosol]
   Genes: WP_078760523.1

125. Salmochelin S4 transport via ABC system periplasm
   ATP [cytosol] + H2O [cytosol] + Salmochelin-S4 [cytosol] → ADP [cytosol] + H+ [cytosol] + Phosphate [cytosol] + Salmochelin-S4 [periplasm]
   Genes: WP_078759903.1

126. Salicin transport via PEPPyr  periplasm
   Phosphoenolpyruvate [cytosol] + Salicin [periplasm] → Pyruvate [cytosol] + Salicin 6-phosphate [cytosol]

127. Shikimate transport in via proton symport (periplasm)
   H+ [periplasm] + Shikimate [periplasm] → H+ [cytosol] + Shikimate [cytosol]
   Genes: WP_078760192.1

128. Succinate transport via proton symport (2 H) (periplasm)
   2 H+ [periplasm] + Succinate [periplasm] → 2 H+ [cytosol] + Succinate [cytosol]
   Genes: WP_078760682.1

129. Sulfoacetate transport via ABC system (periplasm)
   ATP [cytosol] + H2O [cytosol] + Sulfoacetate [periplasm] → ADP [cytosol] + H+ [cytosol] + Phosphate [cytosol] + Sulfoacetate [cytosol]
   Genes: WP_078760927.1 and WP_078760928.1 and WP_078760929.1

130. Taurine transport via ABC system (periplasm), EC 3.6.3.36
   ATP [cytosol] + H2O [cytosol] + Taurine [periplasm] → ADP [cytosol] + H+ [cytosol] + Phosphate [cytosol] + Taurine [cytosol]
   Genes: WP_078760927.1 and WP_078760928.1 and WP_078760929.1

131. L-threonine efflux transport via proton antiport (periplasm)
   L-Threonine [cytosol] + H+ [periplasm] → H+ [cytosol] + L-Threonine [periplasm]
   Genes: WP_078762584.1

132. UHBZ1t LPAREN pp RPAREN
   H+ [periplasm] + 4-Hydroxybenzoate [periplasm] ⇌ 4-Hydroxybenzoate [cytosol] + H+ [cytosol]
   Genes: WP_078761928.1

133. Uracil transport in via proton symport (periplasm)
   H+ [periplasm] + Uracil [periplasm] → H+ [cytosol] + Uracil [cytosol]
   Genes: WP_078760059.1

134. D-xylose transport via ABC system (periplasm)
   ATP [cytosol] + H2O [cytosol] + D-Xylose [periplasm] → ADP [cytosol] + H+ [cytosol] + Phosphate [cytosol] + D-Xylose [cytosol]
   Genes: WP_078760215.1 and WP_078760216.1 and WP_078760523.1

135. D-xylose transport in via proton symport (periplasm)
   H+ [periplasm] + D-Xylose [periplasm] → H+ [cytosol] + D-Xylose [cytosol]
   Genes: WP_078761952.1

136. Arsenate reversible transport via symport (periplasm)
   H+ [periplasm] + Arsenate [periplasm] ⇌ Arsenate [cytosol] + H+ [cytosol]
   Genes: WP_078760660.1

137. Arsenate transporter via sodium antiport (periplasm)
   Arsenate [cytosol] + Sodium [periplasm] → Sodium [cytosol] + Arsenate [periplasm]
   Genes: WP_078760754.1

138. L-cysteine uptake via ABC system (periplasm), EC 3.6.3.21
   ATP [cytosol] + H2O [cytosol] + L-Cysteine [periplasm] → ADP [cytosol] + L-Cysteine [cytosol] + H+ [cytosol] + Phosphate [cytosol]
   Genes: WP_078763933.1 and WP_078763934.1 and WP_078763936.1

139. L-cysteine export via facilitated transport
   L-Cysteine [cytosol] → L-Cysteine [periplasm]
   Genes: WP_078759930.1

140. Glutathione export via ABC system (cytoplasm to periplasm)
   ATP [cytosol] + Reduced glutathione [cytosol] + H2O [cytosol] → ADP [cytosol] + H+ [cytosol] + Phosphate [cytosol] + Reduced glutathione [periplasm]

141. Reduced glutathione via ABC system (periplasm)
   ATP [cytosol] + H2O [cytosol] + Reduced glutathione [periplasm] → ADP [cytosol] + Reduced glutathione [cytosol] + H+ [cytosol] + Phosphate [cytosol]
   Genes: WP_078760150.1 and WP_078760671.1 and WP_078763780.1 and WP_078763783.1

142. Melibiose transport in via symport (periplasm)
   H+ [periplasm] + Melibiose [periplasm] → H+ [cytosol] + Melibiose [cytosol]

143. Melibiose transport in via antiport (periplasm)
   Melibiose [cytosol] + H+ [periplasm] → H+ [cytosol] + Melibiose [periplasm]
   Genes: WP_078759568.1 or WP_078761784.1

144. Spermidine transport via ABC system (periplasm), EC 3.6.3.31
   ATP [cytosol] + H2O [cytosol] + Spermidine [periplasm] → ADP [cytosol] + H+ [cytosol] + Phosphate [cytosol] + Spermidine [cytosol]
   Genes: WP_078763955.1 and WP_078763956.1 and WP_078763957.1 and WP_078763958.1

145. Spermidine transport out via proton antiport (periplasm)
   Spermidine [cytosol] + H+ [periplasm] → H+ [cytosol] + Spermidine [periplasm]
   Genes: (WP_078761182.1 and WP_078761183.1) or (WP_078761182.1 and WP_078762073.1)

Subsystem: Transport, Inner Membrane